A KEGG organism pathway
Organism: Pseudomonas defluvii (Prokaryotes > Bacteria > other Gammaproteobacteria > Pseudomonas)
Projected from a reference pathway through KEGG orthologs, so not all of it need apply to this organism.
Only part of this genome's gene assignments is listed here.

Reactions:
* Benzyl alcohol => Benzaldehyde. Benzyl alcohol + NAD+ <=> Benzaldehyde + NADH + H+ (R01763, EC 1.1.1.90). Catalysed by aryl-alcohol dehydrogenase: QEP73_17355.
* 4-Hydroxybenzaldehyde => 4-Hydroxybenzoate. 4-Hydroxybenzaldehyde + NADP+ + H2O <=> 4-Hydroxybenzoate + NADPH + H+ (R01294, EC 1.2.1.96). Catalysed by 4-hydroxybenzaldehyde dehydrogenase (NADP+): QEP73_14370.
* 4-Methylcatechol => 3-Methyl-cis,cis-hexadienedioate. 4-Methylcatechol + Oxygen <=> 3-Methyl-cis,cis-hexadienedioate (R05299, EC 1.13.11.1). Catalysed by catechol 1,2-dioxygenase: catA (QEP73_04820), catA (QEP73_17360).
* 3-Methyl-cis,cis-hexadienedioate => 4-Methylmuconolactone. 4-Methylmuconolactone <=> 3-Methyl-cis,cis-hexadienedioate (R05300, EC 5.5.1.1). Catalysed by muconate cycloisomerase: QEP73_17385.
* 3-Methyl-cis,cis-hexadienedioate <=> 3-Methylmuconolactone (R09229, EC 5.5.1.1). Catalysed by muconate cycloisomerase: QEP73_17385.
* 4-Hydroxy-3-methylbenzaldehyde => 4-Hydroxy-3-methylbenzoate. 4-Hydroxy-3-methylbenzaldehyde + NADP+ + H2O <=> 4-Hydroxy-3-methylbenzoate + NADPH + H+ (R11195, EC 1.2.1.96). Catalysed by 4-hydroxybenzaldehyde dehydrogenase (NADP+): QEP73_14370.

The pathway described above: Toluene degradation - Pseudomonas defluvii
KEGG pathway pdeu00623
Class: Metabolism > Xenobiotics biodegradation and metabolism
